Protoporphyrin-IX biosynthesis in Streptomyces globosus

Class: Porphyrin-containing compound metabolism. Proteins placed by automatic annotation (unreviewed entries).

Sub-pathway: 5-aminolevulinate from L-glutamyl-tRNA(Glu)
Step 1 of 2: glutamyl-tRNA reductase (EC 1.2.1.70). Genes: hemA (C0216_02145, A0A344TUS8)
  (S)-4-amino-5-oxopentanoate + tRNA(Glu) + NADP(+) = L-glutamyl-tRNA(Glu) + NADPH + H(+) [RHEA:12344]
Step 2 of 2: glutamate-1-semialdehyde 2,1-aminomutase (EC 5.4.3.8). Genes: hemL (C0216_02265, A0A344TUU6)
  (S)-4-amino-5-oxopentanoate = 5-aminolevulinate [RHEA:14265]

Sub-pathway: coproporphyrinogen-III from 5-aminolevulinate
Step 1 of 4: porphobilinogen synthase (EC 4.2.1.24). Genes: C0216_02160 (A0A344TUT1)
  2 5-aminolevulinate = porphobilinogen + 2 H2O + H(+) [RHEA:24064]
Step 4 of 4: uroporphyrinogen decarboxylase (EC 4.1.1.37). Genes: hemE (C0216_08965, A0A344TY57)
  uroporphyrinogen III + 4 H(+) = coproporphyrinogen III + 4 CO2 [RHEA:19865]
